Glycosylphosphatidylinositol-anchor biosynthesis in Jiangella asiatica

Class: Glycolipid biosynthesis. Proteins placed by automatic annotation (unreviewed entries).

Other members. Genes: E1269_29055 (A0A4V2YZR5)
